Valine, leucine and isoleucine biosynthesis in Actinobacteria bacterium IMCC26256
Subsystem of KBase model GCF_001023575.1, a genome-scale metabolic model of Actinobacteria bacterium IMCC26256. It holds 8 reactions and 6 genes.
The model file names no subsystems; reactions are grouped by the subsystem or pathway that their identifiers have in BiGG, VMH, KEGG or MetaCyc, so a group may be only a fragment of its pathway.

1. acetyl-CoA:3-methyl-2-oxobutanoate C-acetyltransferase (thioester-hydrolysing, carboxymethyl-forming), EC 2.3.3.13, 4.1.3.12
   H2O + Acetyl-CoA + 3-Methyl-2-oxobutanoate => CoA + H+ + 2-Isopropylmalate  (cytosol)
   Genes: IMCC26256_RS03300

2. 2-Isopropylmalate hydro-lyase, EC 4.2.1.33
   2-Isopropylmalate <=> H2O + 2-Isopropylmaleate  (cytosol)
   Genes: IMCC26256_RS03305 or IMCC26256_RS03310 or (IMCC26256_RS03310 and IMCC26256_RS03305)

3. 3-Isopropylmalate hydro-lyase, EC 4.2.1.33
   3-Isopropylmalate <=> H2O + 2-Isopropylmaleate  (cytosol)
   Genes: IMCC26256_RS03305 or IMCC26256_RS03310 or (IMCC26256_RS03310 and IMCC26256_RS03305)

4. (S)-2-Aceto-2-hydroxybutanoate:NADP+ oxidoreductase (isomerizing), EC 1.1.1.86, 5.4.99.3
   2-Aceto-2-hydroxybutanoate <=> (R)-3-Hydroxy-3-methyl-2-oxopentanoate  (cytosol)
   Genes: IMCC26256_RS09395

5. (R)-2,3-Dihydroxy-3-methylpentanoate:NADP+ oxidoreductase (isomerizing), EC 1.1.1.86
   NADP + 2,3-Dihydroxy-3-methylvalerate <=> NADPH + H+ + (R)-3-Hydroxy-3-methyl-2-oxopentanoate  (cytosol)
   Genes: IMCC26256_RS09395

6. 3-Isopropylmalate:NAD+ oxidoreductase, EC 1.1.1.85
   NAD + 3-Isopropylmalate <=> NADH + H+ + 2-isopropyl-3-oxosuccinate  (cytosol)
   Genes: IMCC26256_RS03365

7. (R)-2,3-Dihydroxy-3-methylpentanoate hydro-lyase, EC 4.2.1.9
   2,3-Dihydroxy-3-methylvalerate => H2O + 3MOP  (cytosol)
   Genes: IMCC26256_RS09415

8. (R)-2,3-Dihydroxy-3-methylbutanoate:NADP+ oxidoreductase (isomerizing), EC 1.1.1.86
   NADP + 2,3-Dihydroxy-isovalerate <=> NADPH + H+ + 2-Oxo-3-hydroxyisovalerate  (cytosol)
   Genes: IMCC26256_RS09395